DUMP biosynthesis in Winogradskyella aurantia

Class: Pyrimidine metabolism. Proteins placed by automatic annotation (unreviewed entries).

Sub-pathway: dUMP from dCTP (dUTP route)
Step 2 of 2: dUTP diphosphatase (EC 3.6.1.23). Genes: dut (CA834_01330, A0A265UZP4)
  dUTP + H2O = dUMP + diphosphate + H(+) [RHEA:10248]
